Glutathione biosynthesis in Amphiprion percula

Class: Sulfur metabolism. Proteins placed by automatic annotation (unreviewed entries).

Sub-pathway: glutathione from L-cysteine and L-glutamate
Step 1 of 2: glutamate--cysteine ligase (EC 6.3.2.2). Genes: ENSAPEG00000017377.1 (A0A3P8TFM3)
  L-cysteine + L-glutamate + ATP = gamma-L-glutamyl-L-cysteine + ADP + phosphate + H(+) [RHEA:13285]
Step 2 of 2: glutathione synthase (EC 6.3.2.3). Genes: ENSAPEG00000020975.1 (A0A3P8TWR8)
  gamma-L-glutamyl-L-cysteine + glycine + ATP = glutathione + ADP + phosphate + H(+) [RHEA:13557]
  gamma-L-glutamyl-(2S)-2-aminobutanoate + glycine + ATP = ophthalmate + ADP + phosphate + H(+) [RHEA:72075]

Not placed at a step:
Other members. Genes: ENSAPEG00000023025.1 (A0A3P8U1I9)
